Nicotinate and nicotinamide metabolism in Methanococcus voltae A3
Subsystem of KBase model GCF_000006175.1, a genome-scale metabolic model of Methanococcus voltae A3. It holds 10 reactions and 7 genes.
The model file names no subsystems; reactions are grouped by the subsystem or pathway that their identifiers have in BiGG, VMH, KEGG or MetaCyc, so a group may be only a fragment of its pathway.

1. L-aspartate:NAD+ oxidoreductase (deaminating) (rxn05119_c0), EC 1.4.1.21
   NAD + L-Aspartate -> NADH + 2 H+ + Iminoaspartate  (cytosol)
   Genes: MVOL_RS04590

2. glycerone phosphate:iminosuccinate alkyltransferase (cyclizing) (rxn02988_c0), EC 2.5.1.72
   Glycerone-phosphate + Iminoaspartate -> 2 H2O + Phosphate + Quinolinate  (cytosol)
   Genes: MVOL_RS04865

3. Nicotinate-nucleotide:pyrophosphate phosphoribosyltransferase (carboxylating) (rxn02402_c0), EC 2.4.2.19
   H+ + PRPP + Quinolinate -> CO2 + PPi + Nicotinate ribonucleotide  (cytosol)
   Genes: MVOL_RS00875

4. Deamino-NAD+ nucleotidohydrolase (rxn02154_c0), EC 3.6.1.22, 3.6.1.9
   AMP + 2 H+ + Nicotinate ribonucleotide -> H2O + Deamido-NAD  (cytosol)

5. deamido-NAD+:ammonia ligase (AMP-forming) (rxn00138_c0), EC 6.3.1.5, 6.3.5.1
   ATP + NH3 + Deamido-NAD -> NAD + PPi + AMP + 2 H+  (cytosol)
   Genes: MVOL_RS00230 and MVOL_RS00525

6. L-aspartate:NADP+ oxidoreductase (deaminating) (rxn05117_c0), EC 1.4.1.21
   NADP + L-Aspartate -> NADPH + 2 H+ + Iminoaspartate  (cytosol)
   Genes: MVOL_RS04590

7. ATP:NAD+ 2'-phosphotransferase (rxn00077_c0), EC 2.7.1.23
   ATP + NAD <-> NADP + ADP + H+  (cytosol)
   Genes: MVOL_RS08125

8. Nicotinamide amidohydrolase (rxn00938_c0), EC 3.5.1.19, 3.5.1.4
   NH3 + Niacin -> H2O + Nicotinamide  (cytosol)

9. Nicotinamide D-ribonucleotide phosphoribohydrolase (rxn00940_c0), EC 3.2.2.14, 3.2.2.6
   H+ + ribose-5-phosphate + Nicotinamide -> H2O + Nicotinamide ribonucleotide  (cytosol)

10. ATP:nicotinamide-nucleotide adenylyltransferase (rxn00105_c0), EC 2.7.7.1, 2.7.7.18
   ATP + Nicotinamide ribonucleotide <-> NAD + PPi  (cytosol)
   Genes: MVOL_RS05705

Genes: MVOL_RS04865, MVOL_RS04590, MVOL_RS00875, MVOL_RS05705, MVOL_RS08125, MVOL_RS00230, MVOL_RS00525